# Secondary metabolism > phenolics > flavonoid biosynthesis > flavones > type-I flavone synthase

Organism: Glycine max
Source: MapMan bin assignment (MapMan store resource 533)

Genes assigned to this bin (2):
- LOC100782253 (protein DOWNY MILDEW RESISTANCE 6)
- LOC100805464 (protein DOWNY MILDEW RESISTANCE 6)

Identifier: 9.2.2.4.1
Parent bin: Secondary metabolism > phenolics > flavonoid biosynthesis > flavones
